Arginine and proline metabolism in Shewanella frigidimarina NCIMB 400
Subsystem of EMBL GEMs Shewanella frigidimarina NCIMB 400, a genome-scale metabolic model of Shewanella frigidimarina NCIMB 400. It holds 35 reactions and 34 genes.
The model file names no subsystems; reactions are grouped by the subsystem or pathway that their identifiers have in BiGG, VMH, KEGG or MetaCyc, so a group may be only a fragment of its pathway.

reaction | equation | compartment | EC | gene rule | PMID
ACODA: Acetylornithine deacetylase | N2-Acetyl-L-ornithine + H2O → Acetate + Ornithine | cytosol | 3.5.1.16 | argE [WP_011635680_1] | -
OCBT: Ornithine carbamoyltransferase | Carbamoyl phosphate + Ornithine ⇌ L-Citrulline + H+ + Phosphate | cytosol | 2.1.3.3 | SFRI_RS01035 [WP_011635683_1] | -
ARGSS: Argininosuccinate synthase | L-Aspartate + ATP + L-Citrulline → AMP + N(omega)-(L-Arginino)succinate + H+ + Diphosphate | cytosol | 6.3.4.5 | SFRI_RS01040 [WP_011635684_1] or argH [WP_041413279_1] | -
ARGSL: Argininosuccinate lyase | N(omega)-(L-Arginino)succinate ⇌ L-Arginine + Fumarate | cytosol | 4.3.2.1 | argH [WP_041413279_1] | -
ARGDC: Arginine decarboxylase | L-Arginine + H+ → Agmatine + CO2 | cytosol | 4.1.1.19 | speA [WP_011637165_1] | -
ARUH: L Arginine pyruvate transaminase | L-Arginine + Pyruvate ⇌ L-Alanine + 2-Oxoarginine | cytosol | 2.6.1.84 | - | -
OARGDC: Oxoarginine decarboxylase | H+ + 2-Oxoarginine → CO2 + 4-Guanidinobutanal | cytosol | 4.1.1.75 | - | -
GDBTALDH: 4 Guanidinobutanoate | H2O + Nicotinamide adenine dinucleotide + 4-Guanidinobutanal → 2 H+ + Nicotinamide adenine dinucleotide - reduced + 4 Guanidinobutanoate | cytosol | 1.2.1.54 | SFRI_RS15610 [WP_011638465_1] | -
GUDBUTNAH: 4-Guanidinobutanoate amidinohydrolase | H2O + 4 Guanidinobutanoate → 4-Aminobutanoate + Urea | cytosol | 3.5.3.7 | - | -
ABTA: 4-aminobutyrate transaminase | 4-Aminobutanoate + 2-Oxoglutarate → L-Glutamate + Succinic semialdehyde | cytosol | 2.6.1.19 | gabT [WP_011638449_1] | -
ACGS: N-acetylglutamate synthase | Acetyl-CoA + L-Glutamate → N-Acetyl-L-glutamate + Coenzyme A + H+ | cytosol | 2.3.1.1 | argA [WP_011639235_1] | -
ACGK: Acetylglutamate kinase | N-Acetyl-L-glutamate + ATP → N-Acetyl-L-glutamyl 5-phosphate + ADP | cytosol | 2.7.2.8 | argB [WP_011635682_1] | -
AGPR: N-acetyl-g-glutamyl-phosphate reductase | N-Acetyl-L-glutamate 5-semialdehyde + Nicotinamide adenine dinucleotide phosphate + Phosphate ⇌ N-Acetyl-L-glutamyl 5-phosphate + H+ + Nicotinamide adenine dinucleotide phosphate - reduced | cytosol | 1.2.1.38 | argC [WP_011635681_1] | -
ACOTA: Acetylornithine transaminase | N2-Acetyl-L-ornithine + 2-Oxoglutarate ⇌ N-Acetyl-L-glutamate 5-semialdehyde + L-Glutamate | cytosol | 2.6.1.11 | SFRI_RS17010 [WP_011638738_1] | -
NACODA: N-acetylornithine deacetylase | N-Acetyl-L-glutamate 5-semialdehyde + H2O → Acetate + L-Glutamate 5-semialdehyde | cytosol | - | argE [WP_011635680_1] | -
G5SADs: L-glutamate 5-semialdehyde dehydratase (spontaneous) | L-Glutamate 5-semialdehyde → 1-Pyrroline-5-carboxylate + H+ + H2O | cytosol | - | none (spontaneous) | -
P5CD: 1-pyrroline-5-carboxylate dehydrogenase | 1-Pyrroline-5-carboxylate + 2 H2O + Nicotinamide adenine dinucleotide → L-Glutamate + H+ + Nicotinamide adenine dinucleotide - reduced | cytosol | 1.5.1.12 | WP_041412746.1 | -
GLU5K: Glutamate 5-kinase | ATP + L-Glutamate → ADP + L-Glutamate 5-phosphate | cytosol | 2.7.2.11 | proB [WP_011636242_1] or proB [WP_011636440_1] | -
G5SD: Glutamate-5-semialdehyde dehydrogenase | L-Glutamate 5-phosphate + H+ + Nicotinamide adenine dinucleotide phosphate - reduced → L-Glutamate 5-semialdehyde + Nicotinamide adenine dinucleotide phosphate + Phosphate | cytosol | 1.2.1.41 | SFRI_RS03955 [WP_011636241_1] or SFRI_RS04970 [WP_011636441_1] | -
P5CR: Pyrroline-5-carboxylate reductase | 1-Pyrroline-5-carboxylate + 2 H+ + Nicotinamide adenine dinucleotide phosphate - reduced → Nicotinamide adenine dinucleotide phosphate + L-Proline | cytosol | 1.5.1.2 | proC [WP_011636240_1] or proC [WP_011638309_1] | -
PROD2: Proline dehydrogenase | Flavin adenine dinucleotide oxidized + L-Proline → 1-Pyrroline-5-carboxylate + Flavin adenine dinucleotide reduced + H+ | cytosol | 1.5.99.8 | WP_041412746.1 | -
SSALx: Succinate-semialdehyde dehydrogenase (NAD) | H2O + Nicotinamide adenine dinucleotide + Succinic semialdehyde → 2 H+ + Nicotinamide adenine dinucleotide - reduced + Succinate | cytosol | 1.2.1.24 | SFRI_RS10450 [WP_011637492_1] or gabD [WP_011638450_1] | -
SSALy: Succinate-semialdehyde dehydrogenase (NADP) | H2O + Nicotinamide adenine dinucleotide phosphate + Succinic semialdehyde → 2 H+ + Nicotinamide adenine dinucleotide phosphate - reduced + Succinate | cytosol | 1.2.1.79 | SFRI_RS04540 [WP_011636357_1] or SFRI_RS10450 [WP_011637492_1] or gabD [WP_011638450_1] | -
AST: Arginine succinyltransferase | L-Arginine + Succinyl-CoA → Coenzyme A + H+ + N2-Succinyl-L-arginine | cytosol | 2.3.1.109 | astA [WP_011638737_1] | -
SADH: Succinylarginine dihydrolase | 2 H+ + 2 H2O + N2-Succinyl-L-arginine → CO2 + 2 Ammonium + N2-Succinyl-L-ornithine | cytosol | 3.5.3.23 | astB [WP_011637933_1] | -
SOTA: Succinylornithine transaminase | 2-Oxoglutarate + N2-Succinyl-L-ornithine → L-Glutamate + N2-Succinyl-L-glutamate 5-semialdehyde | cytosol | 2.6.1.81 | SFRI_RS17010 [WP_011638738_1] | -
SGSAD: Succinylglutamic semialdehyde dehydrogenase | H2O + Nicotinamide adenine dinucleotide + N2-Succinyl-L-glutamate 5-semialdehyde → 2 H+ + Nicotinamide adenine dinucleotide - reduced + N2-Succinyl-L-glutamate | cytosol | 1.2.1.71 | astD [WP_011638736_1] | -
SGDS: Succinylglutamate desuccinylase | H2O + N2-Succinyl-L-glutamate → L-Glutamate + Succinate | cytosol | 3.5.1.96 | astE [WP_011637395_1] | -
ORNDC: Ornithine Decarboxylase | H+ + Ornithine → CO2 + Putrescine | cytosol | 4.1.1.17 | SFRI_RS17555 [WP_011638842_1] | -
SPMS: Spermidine synthase | S-Adenosylmethioninamine + Putrescine → 5-Methylthioadenosine + H+ + Spermidine | cytosol | 2.5.1.16 | WP_049763606.1 | -
MTAN: Methylthioadenosine nucleosidase | 5-Methylthioadenosine + H2O → 5-Methylthio-D-ribose + Adenine | cytosol | 3.2.2.9 | SFRI_RS15330 [WP_011638414_1] | -
ADMDC: Adenosylmethionine decarboxylase | S-Adenosyl-L-methionine + H+ → S-Adenosylmethioninamine + CO2 | cytosol | 4.1.1.50 | SFRI_RS08760 [WP_011637166_1] | -
AMPTASEPG: Aminopeptidase (pro-gly) | H2O + L-Prolinylglycine → Glycine + L-Proline | cytosol | - | pepA [WP_011636398_1] or SFRI_RS04945 [WP_011636436_1] or pepN [WP_011637683_1] or pepB [WP_011638713_1] | -
ARGDCpp: Arginine decarboxylase | L-Arginine + H+ → Agmatine + CO2 | periplasm | 4.1.1.19 | speA [WP_011637165_1] | -
CBPS: Carbamoyl-phosphate synthase (glutamine-hydrolysing) | 2 ATP + L-Glutamine + H2O + Bicarbonate → 2 ADP + Carbamoyl phosphate + L-Glutamate + 2 H+ + Phosphate | cytosol | 6.3.5.5 | carB [WP_011636450_1] or SFRI_RS15395 [WP_011638427_1] or carA [WP_086019742_1] or (carB [WP_011636450_1] and carA [WP_086019742_1]) | -